Virion - Lassa virus and SFTS virus - Salvelinus namaycush (lake trout)
KEGG pathway snh03273
Organism: Salvelinus namaycush (lake trout) (Eukaryotes > Animals > Fishes > other Teleostei)
The steps and any description are KEGG's general ones. This genome's genes are matched to them by orthology.
Class: Genetic Information Processing > Information processing in viruses

Genes:
  tfr1a (120020718): transferrin receptor 1a [K06503]
  tfr1b (120027777): transferrin receptor 1b isoform X1 [K06503]
  120050961: transferrin receptor protein 1-like [K06503]
  120039471: lysosome-associated membrane glycoprotein 1-like [K06528]
  120041292: lysosome-associated membrane glycoprotein 1-like [K06528]
  120058503: lysosome-associated membrane glycoprotein 1-like [K06528]
  lamp2 (120062225): lysosome-associated membrane glycoprotein 2 isoform X1 [K06528]
  120064319: lysosome-associated membrane glycoprotein 1-like [K06528]
  myh11a (120017508): myosin-11a isoform X1 [K10352]
  120032606: myosin-9-like [K10352]
  120032678: myosin-10-like [K10352]
  120032679: myosin-10-like [K10352]
  120032682: myosin-10-like [K10352]
  120032938: myosin-10 isoform X1 [K10352]
  120038593: myosin-9-like isoform X1 [K10352]
  120044586: myosin-10-like isoform X1 [K10352]
  120046342: myosin-9-like isoform X1 [K10352]
  120046403: myosin-10-like isoform X1 [K10352]
  120066681: myosin-10-like isoform X1 [K10352]
  120066805: myosin-9-like [K10352]
  120039052: protocadherin-20-like [K16498]
  120042236: protocadherin-9 [K16498]
